# Parp1
Organism: Mus musculus (translated from human by orthology)
Identifier: A0A0A6YX03

Regulation collected from pathway and interaction resources:
1. Parp1 inhibits Parp1 [BioGRID, HINT, HPRD, IntAct, Lit-BM-17, NetPath, SPIKE; PMID 15737996, 20388712, 25673562, 12519782, 14706823, 14734561, 15293985, 15733846, 16204234, 17283121, 21233213, 22362888, 22582261, 22683995, 23473053, 23481255, 23742272, 23850199, 24922587, 25195882, 26222319, 26344098, 26356822, 27067600, 28001384, 28190768, 28442756, 29335205, 29487285, 31911551, 32241924, 32435397, 33264017, 33361107, 33511412, 34570508, 35219381, 35637285, 35793673, 37843892, 38372302, 38482564, 24636898, 15640154, 17276427]
2. Atr inhibits Parp1 [ACSN, PhosphoSite, REACH, SIGNOR, Sparser; PMID 11877377, 15459660, 15798197, 17102137, 17116885, 17296725, 17384638, 17582221, 18677104, 19282663, 19622404, 19793801, 33811702]
3. Casp3 (Caspase-3) inhibits (majority of sources) or activates Parp1 [BioGRID, CA1, Cui2007, ELM, HINT, InnateDB, IntAct, Macrophage, SIGNOR, SPIKE, Wang; PMID 32223133, 7596430, 10438458, 8090205, 17167422, 18723680, 19549685, 19713971, 22451931, 8642305, 9875225, 7774019, 11907276]
4. Met activates Parp1 [PhosphoSite, REACH, RLIMS-P, SIGNOR, Sparser, iPTMnet; PMID 26779812, 31399520, 28255272, 29805738, 30573522, 31835379, 32180937, 32201536, 32405340, 32563252, 33015624, 33520371]
5. Atm (Serine-protein kinase ATM) acts on Parp1 [ACSN, BioGRID, SPIKE; PMID 11877377, 12607003, 15459660, 15964794, 16163361, 17303408, 23847781, 17428792, 17525332]
6. Casp7 (Caspase-7) inhibits Parp1 [Cui2007, HINT, InnateDB, Macrophage, SIGNOR, SPIKE, Wang; PMID 18723680, 22451931, 9875225, 11170436, 1558065, 9463409, 11058599, 16374543]
7. Parg inhibits Parp1 [ACSN, SPIKE; PMID 196269035, 22469522, 22713970, 17276427]
8. Prkdc (DNA-dependent protein kinase catalytic subunit) acts on Parp1 [HINT, HPRD, PhosphoPoint; PMID 20085707, 21575865, 35271311, 9398855]
9. Cdk2 (Cyclin-dependent kinase 2) activates Parp1 [InnateDB, SIGNOR, Sparser; PMID 21319273, 31399520, 22948662]
10. Cdk5 (Cyclin-dependent kinase 5) inhibits Parp1 [ACSN, PhosphoSite, RLIMS-P, SIGNOR; PMID 21922195, 23589330, 25069723]
11. Chfr (E3 ubiquitin-protein ligase CHFR) inhibits Parp1 [DIP, HINT, SIGNOR; PMID 18172500, 23268447, 35271311]
12. Ikbkb acts on Parp1 [PhosphoPoint, SPIKE; PMID 14743216, 17145710, 20301198]
13. Mapk1 (Mitogen-activated protein kinase 1) activates Parp1 [HPRD, PhosphoSite, REACH, RLIMS-P, SIGNOR, Sparser, Wang, iPTMnet, phosphoELM; PMID 16627622, 23597856, 26637332]
14. Sumo1 (Small ubiquitin-related modifier 1) inhibits Parp1 [HINT, SPIKE; PMID 19596686, 19779455, 19622798]
15. Ep300 (Histone acetyltransferase p300) activates Parp1 [HINT, SPIKE; PMID 12960163, 16204234]
16. Bcl2 (Apoptosis regulator Bcl-2) inhibits Parp1 [HPRD, Wang; PMID 11790116]
17. Casp1 (Caspase-1) acts on Parp1 [HPRD, HPRD-phos; PMID 7642516]
18. Egfr (Epidermal growth factor receptor) activates Parp1 [SIGNOR; PMID 30573522]
19. Gm49325 inhibits Parp1 [SPIKE; PMID 19622798]
20. Nat10 (RNA cytidine acetyltransferase) activates Parp1 [SIGNOR; PMID 31616951]
21. Nmnat1 (Nicotinamide/nicotinic acid mononucleotide adenylyltransferase 1) activates Parp1 [DIP, Wang; PMID 17360427]
22. Phrf1 (PHD and RING finger domain-containing protein 1) inhibits Parp1 [SIGNOR; PMID 25855964]
23. Prkaa1 (5'-AMP-activated protein kinase catalytic subunit alpha-1) acts on Parp1 [PhosphoSite; PMID 23382195]
24. Prkaca (cAMP-dependent protein kinase catalytic subunit alpha) activates Parp1 [PhosphoSite, SIGNOR; PMID 25069723]
25. Rnf144a (E3 ubiquitin-protein ligase RNF144A) inhibits Parp1 [SIGNOR; PMID 29212245]
26. Sumo2 (Small ubiquitin-related modifier 2) inhibits Parp1 [SPIKE; PMID 19622798]
27. Sumo3 inhibits Parp1 [SPIKE; PMID 19622798]
28. Znf365 (Protein ZNF365) activates Parp1 [SIGNOR; PMID 23966166]
29. Signalling regulators without a cited paper, each activates Parp1: Fgf2, Ilk, Ins1, Ins2 [Wang]
30. Signalling regulators without a cited paper, each acts on Parp1: Prkaa2 [PhosphoSite, iPTMnet]
31. Ets1 (Protein C-ets-1) activates (majority of sources) or inhibits Parp1 [ExTRI, GEREDB, NTNU.Curated, PAZAR, RegNetwork, TRED, TRRUST, DoRothEA confidence A; PMID 10435618, 11973649, 24448423]
32. Myc (Myc proto-oncogene protein) induces transcription of Parp1 [DoRothEA-A, ExTRI, HTRI, HTRIdb, NTNU.Curated, RegNetwork, TRED, DoRothEA confidence A; PMID 12695333, 23277454]
33. Yy1 (Transcriptional repressor protein YY1) represses transcription of Parp1 [ExTRI, NTNU.Curated, TRRUST, DoRothEA confidence D; PMID 22937159, 9367892]
34. Ep300 (Histone acetyltransferase p300) induces transcription of Parp1 [TRRUST; PMID 17065349]
35. Foxp3 (Forkhead box protein P3) regulates transcription of Parp1 [HTRIdb; PMID 20554955]
36. Trim28 (Transcription intermediary factor 1-beta) regulates transcription of Parp1 [PAZAR; PMID 17542650]
37. Transcription factors without a cited paper, each induces transcription of Parp1: Nfatc2 [TFactS]
38. Binding partners, no direction known: Ar [InnateDB, NetPath; PMID 17011549, 15640154]; Bub3 [BioGRID, HPRD; PMID 12011073]; Cdkn1a [HINT, HPRD; PMID 12930846, 20303835]; Cenpb [HPRD, SPIKE; PMID 12011073, 16713569]; Gzmb [HINT, HPRD, InnateDB; PMID 12745270, 16798735, 9586635]; H2ac1 [HINT, IntAct, SPIKE; PMID 16377563, 18406329, 20000738, 20085707, 33961781, 27728808]; H2ac12 [HINT, IntAct, SPIKE; PMID 16377563, 18406329, 20000738, 20085707, 33961781, 27728808]; H2ac20 [HINT, IntAct, SPIKE; PMID 16377563, 18406329, 20000738, 20085707, 33961781, 27728808]; H2ac21 [HINT, IntAct, SPIKE; PMID 16377563, 18406329, 20000738, 20085707, 33961781, 27728808]; H2ac25 [HINT, IntAct, SPIKE; PMID 16377563, 18406329, 20000738, 20085707, 33961781, 27728808]; H2ac4 [HINT, IntAct, SPIKE; PMID 16377563, 18406329, 20000738, 20085707, 33961781, 27728808]; H2aj [HINT, IntAct, SPIKE; PMID 16377563, 18406329, 20000738, 20085707, 33961781, 27728808]; H2ax [HINT, IntAct, SPIKE; PMID 16377563, 18406329, 20000738, 20085707, 33961781, 27728808]; H3-3a; H3-3b [BioGRID, HINT; PMID 20525793, 28190768]; Hist1h2af [HINT, IntAct, SPIKE; PMID 16377563, 18406329, 20000738, 20085707, 33961781, 27728808]; Hist2h2aa1; Hist2h2aa2 [HINT, IntAct, SPIKE; PMID 16377563, 18406329, 20000738, 20085707, 33961781, 27728808]; Hmgb1 [BioGRID, HINT; PMID 29721183, 28190768]; Lig3 [HINT, HPRD, Lit-BM-17; PMID 12897160, 24778456, 35271311]; Macrod1 [HINT, IntAct; PMID 25735744, 33961781]; Macroh2a1 [BioGRID, HINT, HPRD; PMID 23473667, 17322296, 25417162, 35271311, 17158748]; Nedd8 [HINT, HPRD; PMID 16620772, 30804002]; Oard1 [IntAct, Lit-BM-17; PMID 23481255]; Parp2 [BioGRID, HINT, HPRD; PMID 11948190, 19629035, 35271311, 12217960]; Parp3 [BioGRID, HPRD; PMID 12640039, 20064938]; Pcna [HINT, HPRD; PMID 12930846, 20129057, 20303835, 21690293]; Pou2f1 [HPRD, Lit-BM-17; PMID 9537509]; Rara [HINT, HPRD; PMID 15808511, 25303530]; Rbm14 [HPRD, SPIKE; PMID 11443112, 16713569]; Rbm4 [HPRD, SPIKE; PMID 11443112, 16713569]; Rbm4 [HPRD, SPIKE; PMID 11443112, 16713569]
39. Binding partners, no direction known: Recql [DIP, HINT, IntAct; PMID 23396353, 35271311]; Recql4 [SPIKE; PMID 16949575]; Rela [HINT, HPRD, InnateDB, SPIKE; PMID 11590148, 16204234, 16799643, 14743216, 17145710]; Rnf146 [HINT, IntAct; PMID 21799911, 21825151, 35271311]; Rps3a [BioGRID, HPRD; PMID 11790116]; Tcf3 [DIP, Lit-BM-17; PMID 9050988]; Tcf7l2 [HINT, SPIKE; PMID 17283121, 30833792, 17145710]; Ube2i [HINT, Lit-BM-17; PMID 15561718, 19596686, 23871147, 9197546]; Wrn [HINT, HPRD, IntAct, SPIKE; PMID 14596914, 14734561, 17145710]; Xrcc5 [HINT, HPRD, SPIKE; PMID 10400681, 14734561, 16490787, 17283121, 20085707, 21575865, 35271311, 17145710]; Xrcc6 [HINT, HPRD, NetPath, SPIKE; PMID 10400681, 14734561, 16490787, 17283121, 33961781, 35271311, 15640154, 17145710]; Znf423 [HINT, HPRD, Lit-BM-17, SPIKE; PMID 14623329, 22863007, 16713569]